7-cyano-7-deazaguanine biosynthesis in Oryzomicrobium terrae

Class: Purine metabolism. Proteins placed by automatic annotation (unreviewed entries).

Member: 6-carboxytetrahydropterin synthase (EC 4.1.2.50). Genes: ptpS (OTERR_20330, A0A5C1EA52)
  7,8-dihydroneopterin 3'-triphosphate + H2O = 6-carboxy-5,6,7,8-tetrahydropterin + triphosphate + acetaldehyde + 2 H(+) [RHEA:27966]
Member: 7-carboxy-7-deazaguanine synthase (EC 4.3.99.3). Genes: queE (OTERR_02680, A0A5C1E4U7)
  6-carboxy-5,6,7,8-tetrahydropterin + H(+) = 7-carboxy-7-carbaguanine + NH4(+) [RHEA:27974]
Member: 7-cyano-7-deazaguanine synthase (EC 6.3.4.20). Genes: exsB (OTERR_02660, A0A5C1E4B3)
  7-carboxy-7-carbaguanine + NH4(+) + 2 ATP = 7-cyano-7-carbaguanine + 2 AMP + 2 diphosphate + 2 H(+) [RHEA:27982]
